# Lipid metabolism > lipid degradation > triacylglycerol lipase activities > diacyl-/triacylglycerol lipase activities > lipase (OBL)

Organism: Dioscorea dumetorum
Source: MapMan bin assignment (PLAZA 5.0)

Genes assigned to this bin (7):
DDU484G0002, DDU049G0187, DDU482G0014, DDU049G0020, DDU539G0006, DDU397G0005, DDU440G0231

Identifier: 5.7.1.2.3
Parent bin: Lipid metabolism > lipid degradation > triacylglycerol lipase activities > diacyl-/triacylglycerol lipase activities
